Myo-inositol biosynthesis in Acanthosepion pharaonis

Class: Polyol metabolism. Proteins placed by automatic annotation (unreviewed entries).

Sub-pathway: myo-inositol from D-glucose 6-phosphate
Step 1 of 2: inositol-3-phosphate synthase (EC 5.5.1.4). Genes: SPHA_11367 (A0A812B6K0)
  D-glucose 6-phosphate = 1D-myo-inositol 3-phosphate [RHEA:10716]
Step 2 of 2: inositol-phosphate phosphatase (EC 3.1.3.25). Genes: SPHA_40611 (A0A812CS09)
  a myo-inositol phosphate + H2O = myo-inositol + phosphate [RHEA:24056]
